L-serine biosynthesis in Nonomuraea turkmeniaca

Class: Amino-acid biosynthesis. Proteins placed by automatic annotation (unreviewed entries).

Sub-pathway: L-serine from 3-phospho-D-glycerate
Step 1 of 3: phosphoglycerate dehydrogenase (EC 1.1.1.95); 2-oxoglutarate reductase (EC 1.1.1.399). Genes: ETD86_14755 (A0A5S4FLN4)
  (2R)-3-phosphoglycerate + NAD(+) = 3-phosphooxypyruvate + NADH + H(+) [RHEA:12641]
  (R)-2-hydroxyglutarate + NAD(+) = 2-oxoglutarate + NADH + H(+) [RHEA:49612]
Step 2 of 3: phosphoserine transaminase (EC 2.6.1.52). Genes: serC (ETD86_08925, A0A5S4FRH2)
  O-phospho-L-serine + 2-oxoglutarate = 3-phosphooxypyruvate + L-glutamate [RHEA:14329]
  4-(phosphooxy)-L-threonine + 2-oxoglutarate = (R)-3-hydroxy-2-oxo-4-phosphooxybutanoate + L-glutamate [RHEA:16573]
Step 3 of 3: phosphoserine phosphatase (EC 3.1.3.3). Genes: serB (ETD86_46645, A0A5S4EYB0)
  O-phospho-D-serine + H2O = D-serine + phosphate [RHEA:24873]
  O-phospho-L-serine + H2O = L-serine + phosphate [RHEA:21208]
